# Protein modification > phosphorylation > TKL protein kinase superfamily > protein kinase (LRR-VII)

Organism: Oryza alta
Source: MapMan bin assignment (PLAZA 5.0)

Genes assigned to this bin (13):
GWHGAZTO061819, GWHGAZTO031026, GWHGAZTO039197, GWHGAZTO000281, GWHGAZTO080701, GWHGAZTO047546, GWHGAZTO021916, GWHGAZTO009517, GWHGAZTO068340, GWHGAZTO094210, GWHGAZTO087913, GWHGAZTO069107, GWHGAZTO035385

Identifier: 18.4.1.7
Parent bin: Protein modification > phosphorylation > TKL protein kinase superfamily
